Protoporphyrin-IX biosynthesis in Aquicella siphonis

Class: Porphyrin-containing compound metabolism. Proteins placed by automatic annotation (unreviewed entries).

Sub-pathway: 5-aminolevulinate from L-glutamyl-tRNA(Glu)
Step 1 of 2: glutamyl-tRNA reductase (EC 1.2.1.70). Genes: hemA (AQUSIP_20190, A0A5E4PJF0)
  (S)-4-amino-5-oxopentanoate + tRNA(Glu) + NADP(+) = L-glutamyl-tRNA(Glu) + NADPH + H(+) [RHEA:12344]
Step 2 of 2: glutamate-1-semialdehyde 2,1-aminomutase (EC 5.4.3.8). Genes: hemL (AQUSIP_19560, A0A5E4PJP7)
  (S)-4-amino-5-oxopentanoate = 5-aminolevulinate [RHEA:14265]

Sub-pathway: coproporphyrinogen-III from 5-aminolevulinate
Step 1 of 4: porphobilinogen synthase (EC 4.2.1.24). Genes: hemB (AQUSIP_25510, A0A5E4PJS4)
  2 5-aminolevulinate = porphobilinogen + 2 H2O + H(+) [RHEA:24064]
Step 2 of 4: hydroxymethylbilane synthase (EC 2.5.1.61). Genes: hemC (AQUSIP_00900, A0A5E4PEC3)
  4 porphobilinogen + H2O = hydroxymethylbilane + 4 NH4(+) [RHEA:13185]
Step 3 of 4: uroporphyrinogen-III synthase (EC 4.2.1.75). Genes: hemD (AQUSIP_00910, A0A5E4PD50)
  hydroxymethylbilane = uroporphyrinogen III + H2O [RHEA:18965]
Step 4 of 4: uroporphyrinogen decarboxylase (EC 4.1.1.37). Genes: hemE (AQUSIP_03580, A0A5E4PEZ3)
  uroporphyrinogen III + 4 H(+) = coproporphyrinogen III + 4 CO2 [RHEA:19865]

Sub-pathway: protoporphyrinogen-IX from coproporphyrinogen-III (O2 route)
Step 1 of 1: coproporphyrinogen oxidase (EC 1.3.3.3). Genes: hemF (AQUSIP_13530, A0A5E4PI78)
  coproporphyrinogen III + O2 + 2 H(+) = protoporphyrinogen IX + 2 CO2 + 2 H2O [RHEA:18257]

Sub-pathway: protoporphyrin-IX from protoporphyrinogen-IX
Step 1 of 1. Genes: AQUSIP_19530 (A0A5E4PHX3)
  protoporphyrinogen IX + 3 A = protoporphyrin IX + 3 AH2 [RHEA:62000]
